N-acetylmuramate degradation in Pasteurella bettyae CCUG 2042

Class: Amino-sugar metabolism. Proteins placed by automatic annotation (unreviewed entries).

Member: N-acetylmuramic acid 6-phosphate etherase (EC 4.2.1.126). Genes: murQ (HMPREF1052_1277, I3D8Q7)
  N-acetyl-D-muramate 6-phosphate + H2O = N-acetyl-D-glucosamine 6-phosphate + (R)-lactate [RHEA:26410]
